Leukotriene B4 biosynthesis in Poecilia mexicana

Class: Lipid metabolism. Proteins placed by automatic annotation (unreviewed entries).

Member: leukotriene-A4 hydrolase (EC 3.3.2.6). Genes: ENSPMEG00000006111.1 (A0A3B3WPU1)
  leukotriene A4 + H2O = leukotriene B4 [RHEA:22324]
